A KEGG organism pathway
Organism: Agathobacter rectalis ATCC 33656 (Prokaryotes > Bacteria > Clostridia > Agathobacter)
Derived from the reference map by orthology, which does not show that the pathway is active here.

Reactions
- L-Tyrosine => L-Tyrosyl-tRNA(Tyr). ATP + L-Tyrosine + tRNA(Tyr) <=> AMP + Diphosphate + L-Tyrosyl-tRNA(Tyr) (R02918, EC 6.1.1.1). Catalysed by tyrosyl-tRNA synthetase: EUBREC_0190.
- L-Alanine => L-Alanyl-tRNA. ATP + L-Alanine + tRNA(Ala) <=> AMP + Diphosphate + L-Alanyl-tRNA (R03038, EC 6.1.1.7). Catalysed by alanyl-tRNA synthetase: EUBREC_1836, EUBREC_3076.
- L-Arginine => L-Arginyl-tRNA(Arg). ATP + L-Arginine + tRNA(Arg) <=> AMP + Diphosphate + L-Arginyl-tRNA(Arg) (R03646, EC 6.1.1.19). Catalysed by arginyl-tRNA synthetase: EUBREC_2239.
- L-Aspartate => L-Aspartyl-tRNA(Asn). ATP + L-Aspartate + tRNA(Asn) <=> AMP + Diphosphate + L-Aspartyl-tRNA(Asn) (R03647, EC 6.1.1.23). Catalysed by nondiscriminating aspartyl-tRNA synthetase: EUBREC_1167.
- L-Asparagine => L-Asparaginyl-tRNA(Asn). ATP + L-Asparagine + tRNA(Asn) <=> AMP + Diphosphate + L-Asparaginyl-tRNA(Asn) (R03648, EC 6.1.1.22). Catalysed by asparaginyl-tRNA synthetase: EUBREC_1008.
- L-Asparaginyl-tRNA(Asn) => L-Aspartyl-tRNA(Asn). L-Asparaginyl-tRNA(Asn) + L-Glutamate + Orthophosphate + ADP <=> L-Aspartyl-tRNA(Asn) + L-Glutamine + ATP + H2O (R04212, EC 6.3.5.6). Catalysed by aspartyl-tRNA(Asn)/glutamyl-tRNA(Gln) amidotransferase subunit A: EUBREC_1169; aspartyl-tRNA(Asn)/glutamyl-tRNA(Gln) amidotransferase subunit B: EUBREC_1170; aspartyl-tRNA(Asn)/glutamyl-tRNA(Gln) amidotransferase subunit C: EUBREC_1168.
- L-Cysteine => L-Cysteinyl-tRNA(Cys). ATP + L-Cysteine + tRNA(Cys) <=> AMP + Diphosphate + L-Cysteinyl-tRNA(Cys) (R03650, EC 6.1.1.16). Catalysed by cysteinyl-tRNA synthetase: EUBREC_1446.
- L-Glutamine => Glutaminyl-tRNA. ATP + L-Glutamine + tRNA(Gln) <=> AMP + Diphosphate + Glutaminyl-tRNA (R03652, EC 6.1.1.18). Catalysed by glutaminyl-tRNA synthetase: EUBREC_1603.
- Glutaminyl-tRNA => L-Glutamyl-tRNA(Gln). Glutaminyl-tRNA + L-Glutamate + Orthophosphate + ADP <=> L-Glutamyl-tRNA(Gln) + L-Glutamine + ATP + H2O (R03905, EC 6.3.5.7). Catalysed by aspartyl-tRNA(Asn)/glutamyl-tRNA(Gln) amidotransferase subunit A: EUBREC_1169; aspartyl-tRNA(Asn)/glutamyl-tRNA(Gln) amidotransferase subunit B: EUBREC_1170; aspartyl-tRNA(Asn)/glutamyl-tRNA(Gln) amidotransferase subunit C: EUBREC_1168.
- Glycine => Glycyl-tRNA(Gly). ATP + Glycine + tRNA(Gly) <=> AMP + Diphosphate + Glycyl-tRNA(Gly) (R03654, EC 6.1.1.14). Catalysed by glycyl-tRNA synthetase: EUBREC_1868.
- L-Histidine => L-Histidyl-tRNA(His). ATP + L-Histidine + tRNA(His) <=> AMP + Diphosphate + L-Histidyl-tRNA(His) (R03655, EC 6.1.1.21). Catalysed by histidyl-tRNA synthetase: EUBREC_2921.
- L-Isoleucine => L-Isoleucyl-tRNA(Ile). ATP + L-Isoleucine + tRNA(Ile) <=> AMP + Diphosphate + L-Isoleucyl-tRNA(Ile) (R03656, EC 6.1.1.5). Catalysed by isoleucyl-tRNA synthetase: EUBREC_1053.
- L-Leucine => L-Leucyl-tRNA. ATP + L-Leucine + tRNA(Leu) <=> AMP + Diphosphate + L-Leucyl-tRNA (R03657, EC 6.1.1.4). Catalysed by leucyl-tRNA synthetase: EUBREC_1999.
- L-Lysine => L-Lysyl-tRNA. ATP + L-Lysine + tRNA(Lys) <=> AMP + Diphosphate + L-Lysyl-tRNA (R03658, EC 6.1.1.6). Catalysed by lysyl-tRNA synthetase, class II: EUBREC_0063.
- L-Methionine => L-Methionyl-tRNA. ATP + L-Methionine + tRNA(Met) <=> AMP + Diphosphate + L-Methionyl-tRNA (R03659, EC 6.1.1.10). Catalysed by methionyl-tRNA synthetase: EUBREC_3199.
- L-Methionyl-tRNA + 10-Formyltetrahydrofolate <=> Tetrahydrofolate + N-Formylmethionyl-tRNA (R03940, EC 2.1.2.9). Catalysed by methionyl-tRNA formyltransferase: EUBREC_2345.
- L-Phenylalanine => L-Phenylalanyl-tRNA(Phe). ATP + L-Phenylalanine + tRNA(Phe) <=> AMP + Diphosphate + L-Phenylalanyl-tRNA(Phe) (R03660, EC 6.1.1.20). Catalysed by phenylalanyl-tRNA synthetase alpha chain: EUBREC_1984; phenylalanyl-tRNA synthetase beta chain: EUBREC_1983.
- L-Proline => L-Prolyl-tRNA(Pro). ATP + L-Proline + tRNA(Pro) <=> AMP + Diphosphate + L-Prolyl-tRNA(Pro) (R03661, EC 6.1.1.15). Catalysed by prolyl-tRNA synthetase: EUBREC_0523.
- L-Serine => L-Seryl-tRNA(Ser). ATP + L-Serine + tRNA(Ser) <=> AMP + Diphosphate + L-Seryl-tRNA(Ser) (R03662, EC 6.1.1.11). Catalysed by seryl-tRNA synthetase: EUBREC_1120.
- L-Threonine => L-Threonyl-tRNA(Thr). ATP + L-Threonine + tRNA(Thr) <=> AMP + Diphosphate + L-Threonyl-tRNA(Thr) (R03663, EC 6.1.1.3). Catalysed by threonyl-tRNA synthetase: EUBREC_2259.
- L-Tryptophan => L-Tryptophanyl-tRNA(Trp). ATP + L-Tryptophan + tRNA(Trp) <=> AMP + Diphosphate + L-Tryptophanyl-tRNA(Trp) (R03664, EC 6.1.1.2). Catalysed by tryptophanyl-tRNA synthetase: EUBREC_0414.
- L-Valine => L-Valyl-tRNA(Val). ATP + L-Valine + tRNA(Val) <=> AMP + Diphosphate + L-Valyl-tRNA(Val) (R03665, EC 6.1.1.9). Catalysed by valyl-tRNA synthetase: EUBREC_2580.
- L-Aspartate => L-Aspartyl-tRNA(Asp). tRNA(Asp) + L-Aspartate + ATP <=> L-Aspartyl-tRNA(Asp) + Diphosphate + AMP (R05577, EC 6.1.1.12, 6.1.1.23). Catalysed by aspartyl-tRNA synthetase: EUBREC_2920; nondiscriminating aspartyl-tRNA synthetase: EUBREC_1167.
- L-Glutamate => L-Glutamyl-tRNA(Glu). tRNA(Glu) + L-Glutamate + ATP <=> L-Glutamyl-tRNA(Glu) + Diphosphate + AMP (R05578, EC 6.1.1.17). Catalysed by glutamyl-tRNA synthetase: EUBREC_1822.
- L-Serine => L-Seryl-tRNA(Sec). ATP + L-Serine + tRNA(Sec) <=> AMP + Diphosphate + L-Seryl-tRNA(Sec) (R08218, EC 6.1.1.11). Catalysed by seryl-tRNA synthetase: EUBREC_1120.

Other genes on the map
- EUBREC_0341: tRNA-Ala [K14218]
- EUBREC_0847: tRNA-Ala [K14218]
- EUBREC_3694: tRNA-Arg [K14219]
- EUBREC_0856: tRNA-Arg [K14219]
- EUBREC_0915: tRNA-Arg [K14219]
- EUBREC_2221: tRNA-Arg [K14219]
- EUBREC_0014: tRNA-Asn [K14220]
- EUBREC_0849: tRNA-Asn [K14220]
- EUBREC_0343: tRNA-Asp [K14221]
- EUBREC_0853: tRNA-Asp [K14221]
- EUBREC_0015: tRNA-Cys [K14222]
- EUBREC_0917: tRNA-Gln [K14223]
- EUBREC_1545: tRNA-Gln [K14223]
- EUBREC_0705: tRNA-Gln [K14223]
- EUBREC_0850: tRNA-Glu [K14224]
- EUBREC_0611: tRNA-Glu [K14224]
- EUBREC_1948: tRNA-Glu [K14224]
- EUBREC_2807: tRNA-Glu [K14224]
- EUBREC_0678: tRNA-Gly [K14225]
- EUBREC_0914: tRNA-Gly [K14225]
- EUBREC_1543: tRNA-Gly [K14225]
- EUBREC_1189: tRNA-Gly [K14225]
- EUBREC_1188: tRNA-Gly [K14225]
- EUBREC_0916: tRNA-His [K14226]
- EUBREC_0340: tRNA-Ile [K14227]
- EUBREC_0974: tRNA-Ile [K14227]
- EUBREC_1552: tRNA-Leu [K14228]
- EUBREC_0855: tRNA-Leu [K14228]
- EUBREC_0971: tRNA-Leu [K14228]
- EUBREC_2363: tRNA-Leu [K14228]
- EUBREC_0349: tRNA-Lys [K14229]
- EUBREC_0918: tRNA-Lys [K14229]
- EUBREC_1416: tRNA-Lys [K14229]
- EUBREC_3284: tRNA-Lys [K14229]
- EUBREC_1438: tRNA-Met [K14230]
- EUBREC_1440: tRNA-Met [K14230]
- EUBREC_0347: tRNA-Met [K14230]
- EUBREC_0852: tRNA-Met [K14230]
- EUBREC_0348: tRNA-Phe [K14231]
- EUBREC_0679: tRNA-Phe [K14231]
- EUBREC_0913: tRNA-Pro [K14232]
- EUBREC_1542: tRNA-Pro [K14232]
- EUBREC_2961: tRNA-Pro [K14232]
- EUBREC_0010: tRNA-Ser [K14233]
- EUBREC_0844: tRNA-Ser [K14233]
- EUBREC_1544: tRNA-Ser [K14233]
- EUBREC_0345: tRNA-Thr [K14234]
- EUBREC_0851: tRNA-Thr [K14234]
- EUBREC_2160: tRNA-Thr [K14234]
- EUBREC_1455: tRNA-Thr [K14234]
- EUBREC_2299: tRNA-Trp [K14235]
- EUBREC_0346: tRNA-Tyr [K14236]
- EUBREC_0537: tRNA-Tyr [K14236]
- EUBREC_0344: tRNA-Val [K14237]
- EUBREC_1437: tRNA-Val [K14237]
- EUBREC_1439: tRNA-Val [K14237]
- EUBREC_0854: tRNA-Val [K14237]

Name of this pathway: Aminoacyl-tRNA biosynthesis - Agathobacter rectalis ATCC 33656
KEGG pathway ere00970
Class: Genetic Information Processing > Translation
